# Vitamin B6 metabolism - Neodiprion fabricii
KEGG pathway nfb00750
Organism: Neodiprion fabricii (Eukaryotes > Animals > Insects > Hymenoptera)
Genes are placed on KEGG's reference pathway by orthology. The organism may not use every step.
Class: Metabolism > Metabolism of cofactors and vitamins

[Reactions]
- 2-Oxo-3-hydroxy-4-phosphobutanoate <=> O-Phospho-4-hydroxy-L-threonine. O-Phospho-4-hydroxy-L-threonine + 2-Oxoglutarate <=> 2-Oxo-3-hydroxy-4-phosphobutanoate + L-Glutamate (R05085, EC 2.6.1.52). Catalysed by phosphoserine aminotransferase: 124185596.
- Pyridoxine phosphate => Pyridoxal phosphate. Pyridoxine phosphate + Oxygen <=> Hydrogen peroxide + Pyridoxal phosphate (R00278, EC 1.4.3.5). Catalysed by pyridoxamine 5'-phosphate oxidase: 124174858, 124175388.
- Pyridoxal => Pyridoxal phosphate. ATP + Pyridoxal <=> ADP + Pyridoxal phosphate (R00174, EC 2.7.1.35). Catalysed by pyridoxine kinase: Pdxk (124180530).
- Pyridoxal phosphate => Pyridoxal. Pyridoxal phosphate + H2O <=> Pyridoxal + Orthophosphate (R00173, EC 3.1.3.74). Catalysed by pyridoxal phosphate phosphatase PHOSPHO2: 124180742.
- Pyridoxine <=> Pyridoxal. Pyridoxine + Oxygen <=> Pyridoxal + Hydrogen peroxide (R01711, EC 1.4.3.5). Catalysed by pyridoxamine 5'-phosphate oxidase: 124174858, 124175388.
- Pyridoxine => Pyridoxine phosphate. ATP + Pyridoxine <=> ADP + Pyridoxine phosphate (R01909, EC 2.7.1.35). Catalysed by pyridoxine kinase: Pdxk.
- Pyridoxine phosphate => Pyridoxine. Pyridoxine + Orthophosphate <=> Pyridoxine phosphate + H2O (R01911, EC 3.1.3.74). Catalysed by pyridoxal phosphate phosphatase PHOSPHO2: 124180742.
- Pyridoxamine phosphate => Pyridoxal phosphate. Pyridoxamine phosphate + H2O + Oxygen <=> Pyridoxal phosphate + Ammonia + Hydrogen peroxide (R00277, EC 1.4.3.5). Catalysed by pyridoxamine 5'-phosphate oxidase: 124174858, 124175388.
- Pyridoxamine <=> Pyridoxal. Pyridoxamine + H2O + Oxygen <=> Pyridoxal + Ammonia + Hydrogen peroxide (R01710, EC 1.4.3.5). Catalysed by pyridoxamine 5'-phosphate oxidase: 124174858, 124175388.
- Pyridoxamine => Pyridoxamine phosphate. ATP + Pyridoxamine <=> ADP + Pyridoxamine phosphate (R02493, EC 2.7.1.35). Catalysed by pyridoxine kinase: Pdxk.
- Pyridoxamine phosphate => Pyridoxamine. Pyridoxamine + Orthophosphate <=> Pyridoxamine phosphate + H2O (R02494, EC 3.1.3.74). Catalysed by pyridoxal phosphate phosphatase PHOSPHO2: 124180742.
